PpGpp biosynthesis in Pseudomonas segetis

Class: Purine metabolism. Proteins placed by automatic annotation (unreviewed entries).

Sub-pathway: ppGpp from GDP
Step 1 of 1: guanosine-3',5'-bis(diphosphate) 3'-diphosphatase (EC 3.1.7.2). Genes: SAMN05216255_2780 (A0A239FTR6)
  guanosine 3',5'-bis(diphosphate) + H2O = GDP + diphosphate + H(+) [RHEA:14253]
